Pathway: Monobactam biosynthesis - Methanocaldococcus vulcanius
KEGG pathway mvu00261
Organism: Methanocaldococcus vulcanius (Prokaryotes > Archaea > Methanobacteriota > Methanocaldococcus)
Genes are placed on KEGG's reference pathway by orthology. The organism may not use every step.
Class: Metabolism > Biosynthesis of other secondary metabolites

Reactions
  L-Aspartate => 4-Phospho-L-aspartate. ATP + L-Aspartate <=> ADP + 4-Phospho-L-aspartate (R00480, EC 2.7.2.4). Catalysed by aspartate kinase: Metvu_0010.
  Sulfate => Adenylyl sulfate. ATP + Sulfate <=> Diphosphate + Adenylyl sulfate (R00529, EC 2.7.7.4). Catalysed by sulfate adenylyltransferase: Metvu_0062.
  Pyruvate + L-Aspartate 4-semialdehyde => (2S,4S)-4-Hydroxy-2,3,4,5-tetrahydrodipicolinate. L-Aspartate 4-semialdehyde + Pyruvate <=> (2S,4S)-4-Hydroxy-2,3,4,5-tetrahydrodipicolinate + H2O (R10147, EC 4.3.3.7). Catalysed by 4-hydroxy-tetrahydrodipicolinate synthase: Metvu_1570.
  (2S,4S)-4-Hydroxy-2,3,4,5-tetrahydrodipicolinate => 2,3,4,5-Tetrahydrodipicolinate. 2,3,4,5-Tetrahydrodipicolinate + NAD+ + H2O <=> (2S,4S)-4-Hydroxy-2,3,4,5-tetrahydrodipicolinate + NADH + H+ (R04198, EC 1.17.1.8). Catalysed by 4-hydroxy-tetrahydrodipicolinate reductase: Metvu_1406.
  (2S,4S)-4-Hydroxy-2,3,4,5-tetrahydrodipicolinate => 2,3,4,5-Tetrahydrodipicolinate. 2,3,4,5-Tetrahydrodipicolinate + NADP+ + H2O <=> (2S,4S)-4-Hydroxy-2,3,4,5-tetrahydrodipicolinate + NADPH + H+ (R04199, EC 1.17.1.8). Catalysed by 4-hydroxy-tetrahydrodipicolinate reductase: Metvu_1406.

Other genes on the map
  Metvu_0983: aspartate-semialdehyde dehydrogenase [K00133; EC 1.2.1.11]
